Organism: Poecile atricapillus. Proteins placed by automatic annotation (unreviewed entries).

Sub-pathway: pyridoxine 5'-phosphate from D-erythrose 4-phosphate
Step 3 of 5: phosphoserine transaminase (EC 2.6.1.52). Genes: Psat1 (POEATR_R09993, A0A7K7QJN1)
  O-phospho-L-serine + 2-oxoglutarate = 3-phosphooxypyruvate + L-glutamate [RHEA:14329]

Pathway: pyridoxine 5'-phosphate biosynthesis (cofactor biosynthesis) in Poecile atricapillus.
